Organism: Cucumis sativus L.
Source: MapMan bin assignment (PLAZA 5.0)

Subunit beta (2):
CsaV3_UNG227880 CsaV3_3G031230

Subunit gamma (2):
CsaV3_2G014650, CsaV3_7G023500

Subunit delta (2):
CsaV3_3G034710 CsaV3_6G049970

Subunit zeta (2):
CsaV3_6G051450, CsaV3_1G032700

MapMan bin: Vesicle trafficking > Golgi-ER retrograde trafficking > Coat protein I (COPI) coatomer machinery > coat protein complex > cargo adaptor F-subcomplex
Identifier: 22.2.1.1.4
Parent bin: Vesicle trafficking > Golgi-ER retrograde trafficking > Coat protein I (COPI) coatomer machinery > coat protein complex
Child terms with annotated genes: Vesicle trafficking > Golgi-ER retrograde trafficking > Coat protein I (COPI) coatomer machinery > coat protein complex > cargo adaptor F-subcomplex > subunit beta (2); Vesicle trafficking > Golgi-ER retrograde trafficking > Coat protein I (COPI) coatomer machinery > coat protein complex > cargo adaptor F-subcomplex > subunit gamma (2); Vesicle trafficking > Golgi-ER retrograde trafficking > Coat protein I (COPI) coatomer machinery > coat protein complex > cargo adaptor F-subcomplex > subunit delta (2); Vesicle trafficking > Golgi-ER retrograde trafficking > Coat protein I (COPI) coatomer machinery > coat protein complex > cargo adaptor F-subcomplex > subunit zeta (2)
